Organism: Alkaliphilus peptidifermentans DSM 18978. Proteins placed by automatic annotation (unreviewed entries).

Sub-pathway: protein N(6)-(lipoyl)lysine from lipoate
Step 1 of 2: lipoate--protein ligase (EC 6.3.1.20). Genes: SAMN03080606_03959 (A0A1G5L1T3)
  L-lysyl-[lipoyl-carrier protein] + (R)-lipoate + ATP = N(6)-[(R)-lipoyl]-L-lysyl-[lipoyl-carrier protein] + AMP + diphosphate + H(+) [RHEA:49288]

Pathway: protein lipoylation via exogenous pathway (protein modification) in Alkaliphilus peptidifermentans DSM 18978.
